Pathway: Thiamine metabolism - Neisseria arctica
KEGG pathway naw00730
Organism: Neisseria arctica (Prokaryotes > Bacteria > Betaproteobacteria > Neisseria)
Genes are placed on KEGG's reference pathway by orthology. The organism may not use every step.
Class: Metabolism > Metabolism of cofactors and vitamins

## Thiamine biosynthesis, prokaryotes, AIR (+ DXP/glycine) => TMP/TPP (module M00895, partly present)
1) Sulfur-carrier protein => Adenylyl-[sulfur-carrier protein]. Reaction R07459. No gene is listed for this step.
2) Adenylyl-[sulfur-carrier protein] => Thiocarboxy-[sulfur-carrier protein]. Reaction R07461. No gene is listed for this step.
3) New starting compound: Glycine => Iminoglycine. Glycine + Oxygen <=> Iminoglycine + Hydrogen peroxide (R07463, EC 1.4.3.19). Catalysed by glycine oxidase: LVJ86_00850.
4) 1-Deoxy-D-xylulose 5-phosphate + Iminoglycine + Thiocarboxy-[sulfur-carrier protein] => 2-[(2R,5Z)-2-Carboxy-4-methylthiazol-5(2H)-ylidene]ethyl phosphate. 1-Deoxy-D-xylulose 5-phosphate + Iminoglycine + Thiocarboxy-[sulfur-carrier protein] <=> 2-[(2R,5Z)-2-Carboxy-4-methylthiazol-5(2H)-ylidene]ethyl phosphate + Sulfur-carrier protein + 2 H2O (R10247, EC 2.8.1.10). Catalysed by thiazole synthase: LVJ86_00835.
5) 2-[(2R,5Z)-2-Carboxy-4-methylthiazol-5(2H)-ylidene]ethyl phosphate => 2-(2-Carboxy-4-methylthiazol-5-yl)ethyl phosphate. Reaction R09977. No gene is listed for this step.
6) New starting compound: Aminoimidazole ribotide => 4-Amino-2-methyl-5-(phosphooxymethyl)pyrimidine. Aminoimidazole ribotide + S-Adenosyl-L-methionine <=> 4-Amino-2-methyl-5-(phosphooxymethyl)pyrimidine + 5'-Deoxyadenosine + L-Methionine + Formate + CO (R03472, EC 4.1.99.17). Catalysed by phosphomethylpyrimidine synthase: thiC (LVJ86_00685).
7) 4-Amino-2-methyl-5-(phosphooxymethyl)pyrimidine => 4-Amino-5-hydroxymethyl-2-methylpyrimidine diphosphate. ATP + 4-Amino-2-methyl-5-(phosphooxymethyl)pyrimidine <=> ADP + 4-Amino-5-hydroxymethyl-2-methylpyrimidine diphosphate (R04509, EC 2.7.4.7). Catalysed by hydroxymethylpyrimidine/phosphomethylpyrimidine kinase: thiD (LVJ86_03535).
8) 4-Amino-5-hydroxymethyl-2-methylpyrimidine diphosphate + 2-(2-Carboxy-4-methylthiazol-5-yl)ethyl phosphate => Thiamin monophosphate. 4-Amino-5-hydroxymethyl-2-methylpyrimidine diphosphate + 2-(2-Carboxy-4-methylthiazol-5-yl)ethyl phosphate <=> Thiamin monophosphate + Diphosphate + CO2 (R10712, EC 2.5.1.3). Catalysed by thiamine-phosphate pyrophosphorylase: thiE (LVJ86_09335).
9) Thiamin monophosphate => Thiamin diphosphate. ATP + Thiamin monophosphate <=> ADP + Thiamin diphosphate (R00617, EC 2.7.4.16). Catalysed by thiamine-monophosphate kinase: thiL (LVJ86_09280).

## Thiamine salvage pathway, HMP/HET => TMP (module M00899, partly present)
1) 5-(2-Hydroxyethyl)-4-methylthiazole => 4-Methyl-5-(2-phosphooxyethyl)thiazole. Reaction R04448. No gene is listed for this step.
2) New starting compound: 4-Amino-5-hydroxymethyl-2-methylpyrimidine => 4-Amino-2-methyl-5-(phosphooxymethyl)pyrimidine. ATP + 4-Amino-5-hydroxymethyl-2-methylpyrimidine <=> ADP + 4-Amino-2-methyl-5-(phosphooxymethyl)pyrimidine (R03471, EC 2.7.1.49). Catalysed by hydroxymethylpyrimidine/phosphomethylpyrimidine kinase: thiD.
3) 4-Amino-2-methyl-5-(phosphooxymethyl)pyrimidine => 4-Amino-5-hydroxymethyl-2-methylpyrimidine diphosphate. Reaction R04509 (thiD), as in step 7 of module M00895.
4) 4-Amino-5-hydroxymethyl-2-methylpyrimidine diphosphate + 4-Methyl-5-(2-phosphooxyethyl)thiazole => Thiamin monophosphate. 4-Amino-5-hydroxymethyl-2-methylpyrimidine diphosphate + 4-Methyl-5-(2-phosphooxyethyl)thiazole <=> Diphosphate + Thiamin monophosphate (R03223, EC 2.5.1.3). Catalysed by thiamine-phosphate pyrophosphorylase: thiE.

## Further reactions
  Thiamin monophosphate => Thiamine. Thiamin monophosphate + H2O <=> Thiamine + Orthophosphate (R02135, EC 3.1.3.100). Catalysed by ribosome biogenesis GTPase / thiamine phosphate phosphatase: rsgA (LVJ86_00105).
  Thiamin diphosphate => Thiamin monophosphate. Thiamin diphosphate + H2O <=> Thiamin monophosphate + Orthophosphate (R00615, EC 3.6.1.-). Catalysed by ribosome biogenesis GTPase / thiamine phosphate phosphatase: rsgA.
  Thiamin diphosphate => Thiamin triphosphate. Thiamin diphosphate + ADP <=> Thiamin triphosphate + AMP (R11319, EC 2.7.4.3). Catalysed by adenylate kinase: adk (LVJ86_08475).
  D-Glyceraldehyde 3-phosphate + Pyruvate => 1-Deoxy-D-xylulose 5-phosphate. Pyruvate + D-Glyceraldehyde 3-phosphate <=> 1-Deoxy-D-xylulose 5-phosphate + CO2 (R05636, EC 2.2.1.7). Catalysed by 1-deoxy-D-xylulose-5-phosphate synthase: dxs (LVJ86_01095).
  [Enzyme]-cysteine + L-Cysteine => [Enzyme]-S-sulfanylcysteine. [Enzyme]-cysteine + L-Cysteine <=> [Enzyme]-S-sulfanylcysteine + L-Alanine (R07460, EC 2.8.1.7). Catalysed by cysteine desulfurase: LVJ86_04845.
